# RNA polymerase - Microcystis viridis
KEGG pathway mvz03020
Organism: Microcystis viridis (Prokaryotes > Bacteria > Cyanobacteriota > Microcystis)
Derived from the reference map by orthology, which does not show that the pathway is active here.
Class: Genetic Information Processing > Transcription

Genes:
- rpoB (myaer102_27000): RNA polymerase beta subunit [K03043; EC 2.7.7.6]
- rpoC1 (myaer102_45300): RNA polymerase subunit gamma [K03046; EC 2.7.7.6]
- myaer102_27010: RNA polymerase beta prime subunit [K03046; EC 2.7.7.6]
- rpoA (myaer102_25260): RNA polymerase alpha subunit [K03040; EC 2.7.7.6]
- myaer102_11890: probable DNA-directed RNA polymerase omega subunit [K03060; EC 2.7.7.6]
